MapMan bin: Lipid metabolism > glycerolipid biosynthesis > phosphatidate > plastidial phosphatidate biosynthesis
Species: Fragaria vesca
Database: MapMan bin assignment (PLAZA 5.0)
Identifier: 5.2.1.1
Parent bin: Lipid metabolism > glycerolipid biosynthesis > phosphatidate
Child terms with annotated genes: Lipid metabolism > glycerolipid biosynthesis > phosphatidate > plastidial phosphatidate biosynthesis > dihydroxyacetone phosphate reductase (SFD1) (1); Lipid metabolism > glycerolipid biosynthesis > phosphatidate > plastidial phosphatidate biosynthesis > glycerol-3-phosphate acyltransferase (ATS1) (1); Lipid metabolism > glycerolipid biosynthesis > phosphatidate > plastidial phosphatidate biosynthesis > lysophosphatidate acyltransferase (ATS2) (1)

Lipid metabolism > glycerolipid biosynthesis > phosphatidate > plastidial phosphatidate biosynthesis > dihydroxyacetone phosphate reductase (SFD1) (1):
- FvH4_7g25990

Lipid metabolism > glycerolipid biosynthesis > phosphatidate > plastidial phosphatidate biosynthesis > glycerol-3-phosphate acyltransferase (ATS1) (1):
FvH4_5g23060

Lipid metabolism > glycerolipid biosynthesis > phosphatidate > plastidial phosphatidate biosynthesis > lysophosphatidate acyltransferase (ATS2) (1):
- FvH4_1g00880
